Riboflavin biosynthesis in Ornithinimicrobium pratense

Class: Cofactor biosynthesis. Proteins placed by automatic annotation (unreviewed entries).

Sub-pathway: 5-amino-6-(D-ribitylamino)uracil from GTP
Step 1 of 4: GTP cyclohydrolase II (EC 3.5.4.25). Genes: ribA (FY030_13995, A0A5J6V950)
  GTP + 4 H2O = 2,5-diamino-6-hydroxy-4-(5-phosphoribosylamino)-pyrimidine + formate + 2 phosphate + 3 H(+) [RHEA:23704]
